Selenocompound metabolism in Cupriavidus pinatubonensis (strain JMP134 / LMG 1197)
Subsystem of Path2Models BMID000000141901, a genome-scale metabolic model of Cupriavidus pinatubonensis (strain JMP134 / LMG 1197). It holds 9 reactions and 23 genes.
The model assigns no subsystems; reactions are grouped by the KEGG pathway of their KEGG reaction, so a group may be only a fragment of its pathway. Arrows are two-way because the pipeline did not curate directions.

1. Hydrogen selenide:NADP+ oxidoreductase (MNXR15372_i), EC 1.8.1.2, 1.8.1.9
   2 H(+) + 3 H2O + 3 NADP(+) + hydrogen selenide <=> 5 H(+) + selenous acid + 3 NADPH  (intracellular)
   Genes: Reut_A1099 or Reut_A2287 or Reut_A2601 or Reut_B4454
   KEGG R03596

2. R09367 (MNXR61124_i)
   H(+) + selenous acid + 4 glutathione <=> glutathione disulfide(2-) + 3 H2O + selenodiglutathione(2-)  (intracellular)
   KEGG R09367

3. ATP:selenide, water phosphotransferase (MNXR4805_i), EC 2.7.9.3
   H2O + ATP + hydrogen selenide <=> H(+) + selenophosphate + AMP + phosphate  (intracellular)
   Genes: Reut_A0300 or MetaCyc_GIW3_301_MONOMER
   KEGG R03595

4. selenophosphate:L-seryl-tRNASec selenium transferase (MNXR55909_i), EC 2.9.1.1
   H(+) + phosphate + L-selenocysteinyl-tRNA(Sec) <=> selenophosphate + L-seryl-tRNA(Sec)  (intracellular)
   Genes: MetaCyc_GIW3_302_MONOMER
   KEGG R08219

5. ATP:selenate adenylyltransferase (MNXR55908_i), EC 2.7.7.4
   2 H(+) + selenic acid + ATP <=> 2 H(+) + diphosphate(3-) + adenosine 5'-phosphoselenate  (intracellular)
   Genes: Reut_A1530 or Reut_A1531 or Reut_A2692 or Reut_A2693 or MetaCyc_GIW3_1548_MONOMER or MetaCyc_GIW3_2738_MONOMER or MetaCyc_GIW3_2739_MONOMER
   KEGG R04929

6. Selenomethionine:tRNAMet ligase (AMP-forming) (MNXR59708_i), EC 6.1.1.10
   diphosphate(3-) + AMP + Sem-tRNA(Met) <=> L-selenomethionine + ATP + tRNA(Met)  (intracellular)
   Genes: Reut_A0674
   KEGG R04773

7. 5-methyltetrahydropteroyltri-L-glutamate:L-selenohomocysteine Se-methyltransferase (MNXR61122_i), EC 2.1.1.13, 2.1.1.14
   5 H(+) + L-selenomethionine + tetrahydropteroyltri-L-glutamate(4-) <=> 5 H(+) + selenohomocysteine + 5-methyltetrahydropteroyltri-L-glutamate(4-)  (intracellular)
   Genes: Reut_A0118 or Reut_A0119 or Reut_B4245 or MetaCyc_GIW3_4321_MONOMER
   KEGG R09365

8. Selenocystathionine L-homocysteine-lyase (deaminating) (MNXR15847_i), EC 4.4.1.8
   2 H(+) + NH4(+) + pyruvate + selenohomocysteine <=> 2 H(+) + L-selenocystathionine + H2O  (intracellular)
   Genes: Reut_A1355 or Reut_B3581 or MetaCyc_GIW3_3650_MONOMER or MetaCyc_GIW3_1369_MONOMER
   KEGG R04941

9. methaneselenol:NADP+ oxidoreductase (MNXR61128_i), EC 1.8.1.9
   2 H2O + 2 NADP(+) + methylselenol <=> 2 H(+) + Methylselenic acid + 2 NADPH  (intracellular)
   Genes: Reut_A1099 or Reut_A2287 or Reut_A2601 or Reut_B4454
   KEGG R09372